Organism: Kalanchoe laxiflora
Source: PlantRegMap
Method: promoter scan with the factor's binding motif, no further support

Genes with the motif in their promoter (652):
Kaladp0001s0045, Kaladp0001s0046, Kaladp0001s0058, Kaladp0001s0096, Kaladp0001s0123, Kaladp0001s0151, Kaladp0001s0161, Kaladp0001s0162, Kaladp0001s0179, Kaladp0001s0196, Kaladp0001s0209, Kaladp0001s0266, Kaladp0001s0296, Kaladp0001s0310, Kaladp0002s0050, Kaladp0002s0095, Kaladp0002s0105, Kaladp0002s0125, Kaladp0003s0047, Kaladp0003s0108, Kaladp0003s0142, Kaladp0005s0013, Kaladp0005s0034, Kaladp0006s0022, Kaladp0006s0105,
Kaladp0006s0112, Kaladp0007s0006, Kaladp0007s0088, Kaladp0008s0005, Kaladp0008s0091, Kaladp0008s0281, Kaladp0008s0343, Kaladp0008s0369, Kaladp0008s0370, Kaladp0008s0387, Kaladp0008s0400, Kaladp0008s0520, Kaladp0008s0532, Kaladp0008s0616, Kaladp0008s0629, Kaladp0008s0675, Kaladp0008s0871, Kaladp0008s0884, Kaladp0009s0005, Kaladp0009s0071, Kaladp0010s0016, Kaladp0010s0190, Kaladp0010s0228, Kaladp0011s0149, Kaladp0011s0184,
Kaladp0011s0192, Kaladp0011s0229, Kaladp0011s0324, Kaladp0011s0349, Kaladp0011s0520, Kaladp0011s0528, Kaladp0011s0532, Kaladp0011s0539, Kaladp0011s0565, Kaladp0011s0579, Kaladp0011s0642, Kaladp0011s0662, Kaladp0011s0705, Kaladp0011s0851, Kaladp0011s0925, Kaladp0011s0984, Kaladp0011s1075, Kaladp0011s1084, Kaladp0011s1114, Kaladp0011s1125, Kaladp0011s1205, Kaladp0011s1222, Kaladp0011s1258, Kaladp0011s1297, Kaladp0012s0024,
Kaladp0012s0033, Kaladp0012s0075, Kaladp0012s0076, Kaladp0012s0095, Kaladp0012s0104, Kaladp0013s0024, Kaladp0014s0005, Kaladp0014s0014, Kaladp0015s0051, Kaladp0015s0123, Kaladp0015s0181, Kaladp0016s0117, Kaladp0016s0138, Kaladp0016s0180, Kaladp0016s0208, Kaladp0016s0240, Kaladp0016s0251, Kaladp0016s0258, Kaladp0016s0382, Kaladp0018s0003, Kaladp0018s0029, Kaladp0018s0056, Kaladp0018s0102, Kaladp0018s0138, Kaladp0018s0140,
Kaladp0018s0148, Kaladp0018s0217, Kaladp0018s0219, Kaladp0018s0275, Kaladp0018s0280, Kaladp0018s0281, Kaladp0018s0309, Kaladp0018s0316, Kaladp0020s0040, Kaladp0020s0094, Kaladp0020s0110, Kaladp0021s0002, Kaladp0021s0011, Kaladp0021s0013, Kaladp0022s0035, Kaladp0022s0044, Kaladp0022s0088, Kaladp0023s0059, Kaladp0023s0096, Kaladp0024s0037, Kaladp0024s0070, Kaladp0024s0132, Kaladp0024s0158, Kaladp0024s0251, Kaladp0024s0351,
Kaladp0024s0372, Kaladp0024s0399, Kaladp0024s0515, Kaladp0024s0569, Kaladp0024s0571, Kaladp0024s0657, Kaladp0024s0710, Kaladp0024s0737, Kaladp0024s0762, Kaladp0024s0853, Kaladp0024s0941, Kaladp0024s0974, Kaladp0024s0994, Kaladp0024s1003, Kaladp0025s0026, Kaladp0026s0043, Kaladp0026s0064, Kaladp0026s0074, Kaladp0026s0120, Kaladp0026s0121, Kaladp0026s0140, Kaladp0027s0031, Kaladp0027s0042, Kaladp0028s0028, Kaladp0028s0035,
Kaladp0028s0085, Kaladp0029s0091, Kaladp0029s0093, Kaladp0029s0134, Kaladp0029s0136, Kaladp0029s0154, Kaladp0030s0096, Kaladp0030s0106, Kaladp0031s0016, Kaladp0031s0107, Kaladp0031s0129, Kaladp0031s0161, Kaladp0032s0019, Kaladp0032s0020, Kaladp0032s0067, Kaladp0032s0068, Kaladp0032s0111, Kaladp0032s0133, Kaladp0032s0234, Kaladp0032s0240, Kaladp0032s0249, Kaladp0032s0288, Kaladp0032s0331, Kaladp0032s0360, Kaladp0032s0367,
Kaladp0032s0371, Kaladp0032s0389, Kaladp0032s0401, Kaladp0032s0442, Kaladp0033s0005, Kaladp0033s0109, Kaladp0033s0154, Kaladp0033s0158, Kaladp0033s0209, Kaladp0033s0216, Kaladp0033s0242, Kaladp0033s0267, Kaladp0034s0131, Kaladp0034s0204, Kaladp0034s0220, Kaladp0034s0228, Kaladp0034s0235, Kaladp0036s0027, Kaladp0036s0064, Kaladp0036s0132, Kaladp0036s0141, Kaladp0036s0154, Kaladp0036s0156, Kaladp0036s0291, Kaladp0036s0316,
Kaladp0037s0053, Kaladp0037s0071, Kaladp0037s0150, Kaladp0037s0152, Kaladp0037s0268, Kaladp0037s0348, Kaladp0037s0439, Kaladp0037s0509, Kaladp0038s0023, Kaladp0038s0058, Kaladp0038s0065, Kaladp0038s0148, Kaladp0039s0021, Kaladp0039s0053, Kaladp0039s0076, Kaladp0039s0230, Kaladp0039s0231, Kaladp0039s0298, Kaladp0039s0336, Kaladp0039s0389, Kaladp0039s0429, Kaladp0039s0490, Kaladp0039s0504, Kaladp0039s0582, Kaladp0039s0641,
Kaladp0039s0644, Kaladp0039s0693, Kaladp0039s0766, Kaladp0040s0017, Kaladp0040s0093, Kaladp0040s0114, Kaladp0040s0196, Kaladp0040s0256, Kaladp0040s0325, Kaladp0040s0443, Kaladp0040s0456, Kaladp0040s0464, Kaladp0040s0579, Kaladp0040s0594, Kaladp0040s0628, Kaladp0040s0703, Kaladp0042s0121, Kaladp0042s0122, Kaladp0042s0220, Kaladp0042s0254, Kaladp0042s0360, Kaladp0042s0384, Kaladp0043s0112, Kaladp0043s0185, Kaladp0043s0198,
Kaladp0043s0270, Kaladp0043s0287, Kaladp0043s0310, Kaladp0044s0005, Kaladp0044s0092, Kaladp0044s0094, Kaladp0045s0001, Kaladp0045s0043, Kaladp0045s0046, Kaladp0045s0130, Kaladp0045s0179, Kaladp0045s0208, Kaladp0045s0239, Kaladp0045s0253, Kaladp0045s0256, Kaladp0045s0404, Kaladp0045s0431, Kaladp0045s0442, Kaladp0046s0130, Kaladp0046s0149, Kaladp0046s0188, Kaladp0046s0194, Kaladp0046s0268, Kaladp0046s0331, Kaladp0047s0010,
Kaladp0047s0040, Kaladp0047s0112, Kaladp0047s0256, Kaladp0047s0264, Kaladp0048s0068, Kaladp0048s0167, Kaladp0048s0168, Kaladp0048s0182, Kaladp0048s0258, Kaladp0048s0287, Kaladp0048s0301, Kaladp0048s0320, Kaladp0048s0480, Kaladp0048s0486, Kaladp0048s0489, Kaladp0048s0503, Kaladp0048s0517, Kaladp0048s0526, Kaladp0048s0552, Kaladp0048s0553, Kaladp0048s0582, Kaladp0048s0613, Kaladp0048s0715, Kaladp0048s0763, Kaladp0048s0793,
Kaladp0048s0894, Kaladp0048s0902, Kaladp0048s0904, Kaladp0048s0914, Kaladp0048s0920, Kaladp0050s0053, Kaladp0050s0075, Kaladp0050s0076, Kaladp0050s0350, Kaladp0051s0060, Kaladp0053s0007, Kaladp0053s0045, Kaladp0053s0086, Kaladp0053s0111, Kaladp0053s0259, Kaladp0053s0276, Kaladp0053s0313, Kaladp0053s0336, Kaladp0053s0484, Kaladp0053s0522, Kaladp0053s0695, Kaladp0054s0003, Kaladp0054s0007, Kaladp0054s0066, Kaladp0055s0013,
Kaladp0055s0036, Kaladp0055s0037, Kaladp0055s0049, Kaladp0055s0142, Kaladp0055s0306, Kaladp0055s0352, Kaladp0055s0366, Kaladp0055s0446, Kaladp0055s0535, Kaladp0055s0537, Kaladp0055s0543, Kaladp0056s0060, Kaladp0056s0080, Kaladp0057s0005, Kaladp0057s0006, Kaladp0057s0080, Kaladp0057s0081, Kaladp0057s0148, Kaladp0058s0063, Kaladp0058s0110, Kaladp0058s0159, Kaladp0058s0182, Kaladp0058s0219, Kaladp0058s0263, Kaladp0058s0278,
Kaladp0058s0324, Kaladp0058s0331, Kaladp0058s0544, Kaladp0058s0545, Kaladp0058s0565, Kaladp0058s0641, Kaladp0059s0049, Kaladp0059s0163, Kaladp0059s0215, Kaladp0059s0218, Kaladp0059s0301, Kaladp0059s0305, Kaladp0059s0359, Kaladp0060s0263, Kaladp0060s0357, Kaladp0060s0426, Kaladp0060s0451, Kaladp0061s0063, Kaladp0061s0133, Kaladp0061s0140, Kaladp0062s0099, Kaladp0063s0059, Kaladp0066s0047, Kaladp0066s0071, Kaladp0066s0074,
Kaladp0066s0103, Kaladp0067s0004, Kaladp0067s0028, Kaladp0067s0145, Kaladp0067s0169, Kaladp0067s0185, Kaladp0067s0238, Kaladp0067s0293, Kaladp0068s0014, Kaladp0068s0062, Kaladp0068s0120, Kaladp0068s0126, Kaladp0068s0188, Kaladp0068s0193, Kaladp0068s0326, Kaladp0068s0344, Kaladp0069s0068, Kaladp0070s0005, Kaladp0070s0129, Kaladp0070s0159, Kaladp0070s0160, Kaladp0071s0030, Kaladp0071s0187, Kaladp0071s0197, Kaladp0071s0212,
Kaladp0071s0264, Kaladp0071s0294, Kaladp0071s0306, Kaladp0071s0343, Kaladp0071s0347, Kaladp0071s0380, Kaladp0071s0422, Kaladp0071s0428, Kaladp0071s0464, Kaladp0072s0002, Kaladp0072s0005, Kaladp0072s0014, Kaladp0072s0020, Kaladp0072s0043, Kaladp0072s0079, Kaladp0072s0083, Kaladp0073s0009, Kaladp0073s0026, Kaladp0073s0040, Kaladp0074s0048, Kaladp0074s0052, Kaladp0075s0004, Kaladp0075s0005, Kaladp0076s0011, Kaladp0076s0060,
Kaladp0076s0074, Kaladp0076s0089, Kaladp0076s0110, Kaladp0076s0123, Kaladp0076s0148, Kaladp0076s0242, Kaladp0076s0273, Kaladp0076s0400, Kaladp0079s0104, Kaladp0079s0112, Kaladp0079s0178, Kaladp0079s0193, Kaladp0080s0008, Kaladp0080s0102, Kaladp0080s0151, Kaladp0081s0004, Kaladp0081s0031, Kaladp0081s0109, Kaladp0081s0171, Kaladp0081s0194, Kaladp0081s0212, Kaladp0081s0219, Kaladp0081s0253, Kaladp0081s0254, Kaladp0081s0283,
Kaladp0081s0305, Kaladp0081s0306, Kaladp0081s0317, Kaladp0082s0007, Kaladp0082s0055, Kaladp0082s0056, Kaladp0082s0076, Kaladp0082s0087, Kaladp0082s0108, Kaladp0082s0117, Kaladp0082s0152, Kaladp0082s0192, Kaladp0082s0197, Kaladp0083s0012, Kaladp0084s0021, Kaladp0084s0023, Kaladp0084s0066, Kaladp0085s0027, Kaladp0085s0048, Kaladp0085s0101, Kaladp0085s0113, Kaladp0085s0133, Kaladp0086s0058, Kaladp0087s0062, Kaladp0087s0066,
Kaladp0087s0075, Kaladp0087s0104, Kaladp0087s0120, Kaladp0087s0164, Kaladp0088s0046, Kaladp0088s0075, Kaladp0089s0005, Kaladp0089s0036, Kaladp0089s0106, Kaladp0089s0123, Kaladp0090s0023, Kaladp0091s0039, Kaladp0091s0079, Kaladp0091s0080, Kaladp0091s0109, Kaladp0091s0113, Kaladp0091s0132, Kaladp0092s0027, Kaladp0092s0111, Kaladp0092s0112, Kaladp0092s0155, Kaladp0093s0058, Kaladp0093s0084, Kaladp0093s0118, Kaladp0093s0128,
Kaladp0093s0158, Kaladp0093s0175, Kaladp0093s0180, Kaladp0094s0017, Kaladp0094s0054, Kaladp0094s0110, Kaladp0095s0030, Kaladp0095s0221, Kaladp0095s0235, Kaladp0095s0256, Kaladp0095s0278, Kaladp0095s0279, Kaladp0095s0288, Kaladp0095s0338, Kaladp0095s0359, Kaladp0095s0466, Kaladp0095s0658, Kaladp0095s0736, Kaladp0095s0741, Kaladp0095s0800, Kaladp0095s0803, Kaladp0096s0023, Kaladp0096s0048, Kaladp0096s0049, Kaladp0096s0062,
Kaladp0096s0066, Kaladp0096s0142, Kaladp0096s0144, Kaladp0096s0163, Kaladp0098s0043, Kaladp0098s0073, Kaladp0098s0119, Kaladp0098s0136, Kaladp0098s0170, Kaladp0098s0192, Kaladp0098s0224, Kaladp0098s0236, Kaladp0098s0266, Kaladp0099s0015, Kaladp0100s0012, Kaladp0100s0046, Kaladp0100s0075, Kaladp0100s0078, Kaladp0100s0082, Kaladp0100s0098, Kaladp0101s0061, Kaladp0101s0154, Kaladp0101s0213, Kaladp0101s0241, Kaladp0101s0252,
Kaladp0102s0021, Kaladp0102s0070, Kaladp0102s0124, Kaladp0103s0020, Kaladp0108s0006, Kaladp0108s0012, Kaladp0168s0003, Kaladp0168s0007, Kaladp0172s0031, Kaladp0177s0001, Kaladp0192s0017, Kaladp0197s0006, Kaladp0208s0016, Kaladp0247s0012, Kaladp0262s0025, Kaladp0278s0015, Kaladp0278s0029, Kaladp0278s0032, Kaladp0318s0007, Kaladp0331s0001, Kaladp0374s0001, Kaladp0393s0015, Kaladp0395s0026, Kaladp0418s0009, Kaladp0427s0017,
Kaladp0427s0037, Kaladp0442s0037, Kaladp0472s0011, Kaladp0487s0007, Kaladp0515s0026, Kaladp0515s0054, Kaladp0515s0064, Kaladp0515s0065, Kaladp0515s0067, Kaladp0515s0115, Kaladp0515s0206, Kaladp0515s0231, Kaladp0535s0001, Kaladp0536s0009, Kaladp0543s0001, Kaladp0550s0012, Kaladp0550s0031, Kaladp0550s0036, Kaladp0561s0002, Kaladp0563s0002, Kaladp0574s0005, Kaladp0577s0026, Kaladp0607s0035, Kaladp0610s0003, Kaladp0630s0068,
Kaladp0666s0023, Kaladp0671s0004, Kaladp0671s0014, Kaladp0674s0149, Kaladp0674s0150, Kaladp0773s0005, Kaladp0779s0010, Kaladp0808s0003, Kaladp0808s0014, Kaladp0809s0112, Kaladp0812s0002, Kaladp0822s0010, Kaladp0824s0034, Kaladp0844s0004, Kaladp0844s0005, Kaladp0863s0002, Kaladp0863s0003, Kaladp0863s0031, Kaladp0865s0002, Kaladp0867s0019, Kaladp0867s0037, Kaladp0867s0042, Kaladp0868s0037, Kaladp0868s0043, Kaladp0872s0015,
Kaladp0872s0030, Kaladp0906s0004, Kaladp0906s0006, Kaladp0911s0016, Kaladp0912s0016, Kaladp0926s0013, Kaladp0926s0029, Kaladp0955s0012, Kaladp0964s0026, Kaladp0965s0006, Kaladp0972s0007, Kaladp0983s0001, Kaladp0995s0005, Kaladp1006s0008, Kaladp1006s0023, Kaladp1038s0010, Kaladp1048s0001, Kaladp1071s0020, Kaladp1076s0001, Kaladp1218s0001, Kaladp1228s0006, Kaladp1295s0018, Kaladp1295s0028, Kaladp1309s0001, Kaladp1309s0002,
Kaladp1318s0002, Kaladp1319s0005

Regulon: Kaladp0008s0410 targets
